DTDP-L-rhamnose biosynthesis in Microbacterium lemovicicum

Class: Carbohydrate biosynthesis. Proteins placed by automatic annotation (unreviewed entries).

Other members. Genes: rfbC (CVS47_00755, A0A3S9W7X6)
